Pathway: Adherens junction - Indicator indicator (greater honeyguide)
KEGG pathway iin04520
Organism: Indicator indicator (greater honeyguide) (Eukaryotes > Animals > Birds > other Telluraves)
Projected from a reference pathway through KEGG orthologs, so not all of it need apply to this organism.
Only part of this genome's gene assignments is listed here.
Class: Cellular Processes > Cellular community - eukaryotes

Cell-cell adherens junctions (AJs), the most common type of intercellular adhesions, are important for maintaining tissue architecture and cell polarity and can limit cell movement and proliferation. At AJs, E-cadherin serves as an essential cell adhesion molecules (CAMs). The cytoplasmic tail binds beta-catenin, which in turn binds alpha-catenin. Alpha-catenin is associated with F-actin bundles directly and indirectly. The integrity of the cadherin-catenin complex is negatively regulated by phosphorylation of beta-catenin by receptor tyrosine kinases (RTKs) and cytoplasmic tyrosine kinases (Fer, Fyn, Yes, and Src), which leads to dissociation of the cadherin-catenin complex. Integrity of this complex is positively regulated by beta -catenin phosphorylation by casein kinase II, and dephosphorylation by protein tyrosine phosphatases. Changes in the phosphorylation state of beta-catenin affect cell-cell adhesion, cell migration and the level of signaling beta-catenin. Wnt signaling acts as a positive regulator of beta-catenin by inhibiting beta-catenin degradation, which stabilizes beta-catenin, and causes its accumulation. Cadherin may acts as a negative regulator of signaling beta-catenin as it binds beta-catenin at the cell surface and thereby sequesters it from the nucleus. Nectins also function as CAMs at AJs, but are more highly concentrated at AJs than E-cadherin. Nectins transduce signals through Cdc42 and Rac, which reorganize the actin cytoskeleton, regulate the formation of AJs, and strengthen cell-cell adhesion.

## Interactions and regulation (reference wiring, genes placed by orthology)
* NECTIN1/NECTIN3 binds NECTIN1/NECTIN3.
* NECTIN1/NECTIN3 activates PARD3.
* NECTIN1/NECTIN3 acts indirectly on SRC.
* SRC activates FARP2 by phosphorylation.
* SRC acts indirectly on RAC2.
* FARP2 activates CDC42.
* CDC42 activates WASL and IQGAP1.
* CDC42 acts indirectly on RAC2.
* WASL activates ACTB/ACTG1/128972381 [ACTB_G1].
* ACTB/ACTG1/128972381 [ACTB_G1] binds ACTN1, VCL and CTNNA3/CTNNA1/CTNNA2.
* ACTN1 binds SSX2IP.
* SSX2IP binds AFDN.
* AFDN binds NECTIN1/NECTIN3.
* AFDN activates ACTB/ACTG1/128972381 [ACTB_G1].
* CTNNA3/CTNNA1/CTNNA2 binds ACTN1, VCL and CTNNB1.
* IQGAP1 activates ACTB/ACTG1/128972381 [ACTB_G1].
* RAC2 activates IQGAP1 and the complex of WASF3/128972616 [WASF3] + BAIAP2.
* The complex of WASF3/128972616 [WASF3] + BAIAP2 activates ACTB/ACTG1/128972381 [ACTB_G1].
* CTNND1 activates CDC42/RAC2.
* CDC42/RAC2 inhibits IQGAP1.
* PTPRM activates CTNNB1 and CTNND1 by dephosphorylation.
* RHOA activates ACTB/ACTG1/128972381 [ACTB_G1].
* PTPRB activates CTNNB1 by dephosphorylation.
* PTPRF activates CTNNB1 by dephosphorylation.
* PTPN1 activates CTNNB1 by dephosphorylation.
* CTNND1 inhibits RHOA.
* TCF7 binds CTNNB1.
* IGF1R inhibits CTNNB1 by phosphorylation.
* CTNNB1 activates CTNNB1.
* IQGAP1 inhibits CTNNB1.
* SRC inhibits CTNNB1 by phosphorylation.
* YES1 inhibits CTNND1 by phosphorylation.
* YES1 activates FYN and FER by phosphorylation.
* FER inhibits CTNNB1 and CTNND1 by phosphorylation.
* FYN inhibits CTNNB1 and CTNND1 by phosphorylation.
* CTNNA3/CTNNA1/CTNNA2 dissociates from CTNNB1 and ACTB/ACTG1/128972381 [ACTB_G1].
* CTNNA3/CTNNA1/CTNNA2 binds AFDN.
* ACTB/ACTG1/128972381 [ACTB_G1] binds AFDN.
* CDH5 binds CDH5.
* CDH5 binds CTNNB1.
* EGFR/ERBB2 inhibits CTNND1 and CTNNB1 by phosphorylation.
* EGFR/ERBB2 acts indirectly on MAPK1.
* MAPK1 acts indirectly on SNAI2.
* FGFR1 acts indirectly on SNAI1.
* TGFBR2/TGFBR1/128967208 [TGFBR2] acts indirectly on SNAI1 and the complex of SMAD4/128979913 [SMAD4] + SMAD3.
* KRIT1 binds RAP1B.
* RAP1B binds RADIL.
* ARHGAP29 inhibits RHOA.
* RHOA activates ROCK1/ROCK2.
* ROCK1/ROCK2 activates MYL2/MYL9/MYL10 by phosphorylation.
* MAP3K7 activates NLK by phosphorylation.

## Genes
* CTNNB1 (128970032): catenin beta 1 [K02105]
* TCF7 (128973197): transcription factor 7 [K02620]
* PARD3 (128973637): partitioning defective protein 3 [K04237]
* EGFR (128969919): epidermal growth factor receptor [K04361; EC 2.7.10.1]
* FGFR1 (128978671): fibroblast growth factor receptor 1 [K04362; EC 2.7.10.1]
* MAPK1 (128975794): mitogen-activated protein kinase 1/3 [K04371; EC 2.7.11.24]
* 128967208: TGF-beta receptor type-2 [K04388; EC 2.7.11.30]
* TGFBR2 (128969886): TGF-beta receptor type-2 [K04388; EC 2.7.11.30]
* CDC42 (128977446): cell division control protein 42 [K04393]
* MAP3K7 (128980677): mitogen-activated protein kinase kinase kinase 7 [K04427; EC 2.7.11.25]
* NLK (128976958): nemo like kinase [K04468; EC 2.7.11.24]
* EP300 (128971475): E1A/CREB-binding protein [K04498; EC 2.3.1.48]
* CREBBP (128974665): E1A/CREB-binding protein [K04498; EC 2.3.1.48]
* SMAD4 (128971725): mothers against decapentaplegic homolog 4 [K04501]
* 128979913: mothers against decapentaplegic homolog 4 [K04501]
* RHOA (128971817): Ras homolog gene family, member A [K04513]
* ROCK1 (128977259): Rho-associated protein kinase 1 [K04514; EC 2.7.11.39]
* TGFBR1 (128967598): TGF-beta receptor type-1 [K04674; EC 2.7.11.30]
* ERBB2 (128978813): receptor tyrosine-protein kinase erbB-2 [K05083; EC 2.7.10.1]
* IGF1R (128972387): insulin-like growth factor 1 receptor [K05087; EC 2.7.10.1]
* BAIAP2 (128976674): BAI1-associated protein 2 [K05627]
* CTNND1 (128973857): catenin (cadherin-associated protein), delta 1 [K05690]
* CTNNA3 (128968270): catenin alpha [K05691]
* CTNNA1 (128973019): catenin alpha [K05691]
* CTNNA2 (128974873): catenin alpha [K05691]
* 128972381: actin beta/gamma 1 [K05692]
* ACTB (128974445): actin beta/gamma 1 [K05692]
* ACTG1 (128976555): actin beta/gamma 1 [K05692]
* PTPRM (128967448): receptor-type tyrosine-protein phosphatase mu [K05693; EC 3.1.3.48]
* PTPRB (128980962): receptor-type tyrosine-protein phosphatase beta [K05694; EC 3.1.3.48]
* PTPRF (128969249): receptor-type tyrosine-protein phosphatase F [K05695; EC 3.1.3.48]
* PTPN1 (128975297): tyrosine-protein phosphatase non-receptor type 1 [K05696; EC 3.1.3.48]
* ACTN1 (128981483): actinin alpha 1/4 [K05699]
* VCL (128967822): vinculin [K05700]
* AFDN (128980663): afadin [K05702]
* FYN (128975982): tyrosine-protein kinase Fyn [K05703; EC 2.7.10.2]
* SRC (128975208): tyrosine-protein kinase Src [K05704; EC 2.7.10.2]
* YES1 (128977210): tyrosine-protein kinase Yes [K05705; EC 2.7.10.2]
* SNAI2 (128977247): snail 2 [K05706]
* SNAI1 (128975220): snail 1 [K05707]
* NECTIN1 (128977985): poliovirus receptor-related protein 1 [K06081]
* FARP2 (128970578): FERM, RhoGEF and pleckstrin domain protein 2 [K06082]
* WASF3 (128970166): WAS protein family, member 3 [K06083]
* 128972616: WAS protein family, member 3 [K06083]
* SSX2IP (128969555): synovial sarcoma, X breakpoint 2 interacting protein [K06085]
* CDH5 (128973217): cadherin 5, type 2, VE-cadherin [K06533]
* NECTIN3 (128969973): poliovirus receptor-related protein 3 [K06592]
* RAP1B (128980957): Ras-related protein Rap-1B [K07836]
* RAC2 (128971327): Ras-related C3 botulinum toxin substrate 2 [K07860]
* FER (128979725): tyrosine-protein kinase Fer [K08889; EC 2.7.10.2]
* MYL2 (128975663): myosin regulatory light chain 2 [K10351]
* MYL9 (128975181): myosin regulatory light chain 9 [K12755]
* MYL10 (128976856): myosin regulatory light chain 10 [K12756]
* IQGAP1 (128972335): Ras GTPase-activating-like protein IQGAP1 [K16848]
* ROCK2 (128969016): Rho-associated protein kinase 2 [K17388; EC 2.7.11.39]
* KRIT1 (128969791): Krev interaction trapped protein 1 [K17705]
* PDCD10 (128970679): programmed cell death protein 10 [K18269]
* ARHGAP29 (128969614): Rho GTPase-activating protein 29 [K20644]
* SMAD3 (128972392): mothers against decapentaplegic homolog 3 [K23605]
* WASL (128980974): neural Wiskott-Aldrich syndrome protein [K23612]
* RADIL (128974538): Ras-associating and dilute domain-containing protein [K26418]
